A KEGG organism pathway
Organism: Shewanella mesophila (Prokaryotes > Bacteria > other Gammaproteobacteria > Shewanella)
Genes are placed on KEGG's reference pathway by orthology. The organism may not use every step.
Only part of this genome's gene assignments is listed here.

## Reactions
UDP-glucose <=> UDP-glucuronate. UDP-glucose + H2O + 2 NAD+ <=> UDP-glucuronate + 2 NADH + 2 H+ (R00286, EC 1.1.1.22). Catalysed by UDPglucose 6-dehydrogenase: K0I73_12230.
D-Glucose 1-phosphate => UDP-glucose. UTP + D-Glucose 1-phosphate <=> Diphosphate + UDP-glucose (R00289, EC 2.7.7.9). Catalysed by UTP--glucose-1-phosphate uridylyltransferase: galU (K0I73_12085), galU (K0I73_12225).
D-Ribulose 5-phosphate <=> D-Xylulose 5-phosphate (R01529, EC 5.1.3.1). Catalysed by ribulose-phosphate 3-epimerase: rpe (K0I73_01060).

The pathway described above: Pentose and glucuronate interconversions - Shewanella mesophila
KEGG pathway smes00040
Class: Metabolism > Carbohydrate metabolism
